A KEGG organism pathway
Organism: Paracoccus aestuarii (Prokaryotes > Bacteria > Alphaproteobacteria > Paracoccus)
Projected from a reference pathway through KEGG orthologs, so not all of it need apply to this organism.

## Reaction sequence 1 (genes listed for only part of it)
Step 1: D-Erythrose 4-phosphate <=> 4-Phospho-D-erythronate. Reaction R01825. No gene is listed for this step.
Step 2: 4-Phospho-D-erythronate <=> 2-Oxo-3-hydroxy-4-phosphobutanoate. Reaction R04210. No gene is listed for this step.
Step 3: 2-Oxo-3-hydroxy-4-phosphobutanoate <=> O-Phospho-4-hydroxy-L-threonine. O-Phospho-4-hydroxy-L-threonine + 2-Oxoglutarate <=> 2-Oxo-3-hydroxy-4-phosphobutanoate + L-Glutamate (R05085, EC 2.6.1.52). Catalysed by phosphoserine aminotransferase: JHW48_01435.
Step 4: O-Phospho-4-hydroxy-L-threonine => 2-Amino-3-oxo-4-phosphonooxybutyrate. O-Phospho-4-hydroxy-L-threonine + NAD+ <=> 2-Amino-3-oxo-4-phosphonooxybutyrate + NADH + H+ (R05681, EC 1.1.1.262). Catalysed by 4-hydroxythreonine-4-phosphate dehydrogenase: pdxA (JHW48_02365).
Step 5: 2-Amino-3-oxo-4-phosphonooxybutyrate => 3-Amino-2-oxopropyl phosphate. 2-Amino-3-oxo-4-phosphonooxybutyrate <=> 3-Amino-2-oxopropyl phosphate + CO2 (R07406, EC 1.1.1.262). Catalysed by 4-hydroxythreonine-4-phosphate dehydrogenase: pdxA.
Step 6: 3-Amino-2-oxopropyl phosphate => Pyridoxine phosphate. 3-Amino-2-oxopropyl phosphate + 1-Deoxy-D-xylulose 5-phosphate <=> Pyridoxine phosphate + Orthophosphate + 2 H2O (R05838, EC 2.6.99.2). Catalysed by pyridoxine 5-phosphate synthase: JHW48_13655.
Step 7: Pyridoxine phosphate => Pyridoxal phosphate. Pyridoxine phosphate + Oxygen <=> Hydrogen peroxide + Pyridoxal phosphate (R00278, EC 1.4.3.5). Catalysed by pyridoxamine 5'-phosphate oxidase: pdxH (JHW48_09750).

## Further reactions
O-Phospho-4-hydroxy-L-threonine => 4-Hydroxy-L-threonine. O-Phospho-4-hydroxy-L-threonine + H2O <=> 4-Hydroxy-L-threonine + Orthophosphate (R05086, EC 4.2.3.1). Catalysed by threonine synthase: JHW48_12600.
Pyridoxine <=> Pyridoxal. Pyridoxine + Oxygen <=> Pyridoxal + Hydrogen peroxide (R01711, EC 1.4.3.5). Catalysed by pyridoxamine 5'-phosphate oxidase: pdxH.
Pyridoxamine phosphate => Pyridoxal phosphate. Pyridoxamine phosphate + H2O + Oxygen <=> Pyridoxal phosphate + Ammonia + Hydrogen peroxide (R00277, EC 1.4.3.5). Catalysed by pyridoxamine 5'-phosphate oxidase: pdxH.
Pyridoxamine <=> Pyridoxal. Pyridoxamine + H2O + Oxygen <=> Pyridoxal + Ammonia + Hydrogen peroxide (R01710, EC 1.4.3.5). Catalysed by pyridoxamine 5'-phosphate oxidase: pdxH.

This pathway is Vitamin B6 metabolism - Paracoccus aestuarii.
KEGG pathway paex00750
Class: Metabolism > Metabolism of cofactors and vitamins
